NOD-like receptor signaling pathway - Falco peregrinus (peregrine falcon)
KEGG pathway fpg04621
Organism: Falco peregrinus (peregrine falcon) (Eukaryotes > Animals > Birds > Falconiformes)
Derived from the reference map by orthology, which does not show that the pathway is active here.
Class: Organismal Systems > Immune system

Interactions and regulation (reference wiring, genes placed by orthology)
SUGT1 activates NOD1.
NOD1 activates ATG16L1 and RIPK2/101922525 [RIPK2].
ATG16L1 binds ATG5 and ATG12.
ATG16L1 activates GABARAPL2 group (GABARAPL2, GABARAPL1, MAP1LC3B, MAP1LC3C, MAP1LC3A, 101924258 [MAP1LC]).
ATG12 activates GABARAPL2 group.
ATG5 binds ATG12.
ATG5 activates GABARAPL2 group.
RIPK2/101922525 [RIPK2] activates TAB1/TAB2/TAB3 and TRAF3.
TRAF3 activates IKBKE.
IKBKE binds TBK1 and TANK.
IKBKE activates IRF7 by phosphorylation.
IRF7 activates IFNW1/101921672 [IFNB].
TAB1/TAB2/TAB3 binds MAP3K7.
MAP3K7 activates IKBKB, MAPK1, MAPK10/MAPK9/MAPK8 and MAPK12 group (MAPK12, MAPK11, MAPK14, MAPK13) by phosphorylation.
IKBKB phosphorylates NFKBIA.
NFKBIA dissociates from NFKB1.
NFKB1 activates 101924267 [IL1B], IL18, IL6, 101911124 [IL8]/101918584 [IL8]/101918932 [IL8], 101912275 [CCL5] and CAMP.
MAPK1 activates JUN by phosphorylation.
JUN activates 101924267 [IL1B], IL18, IL6, 101911124 [IL8]/101918584 [IL8]/101918932 [IL8], 101912275 [CCL5] and CAMP.
MAPK12 group activates JUN by phosphorylation.
MAPK10/MAPK9/MAPK8 activates JUN by phosphorylation.
SHARPIN activates RIPK2/101922525 [RIPK2] by ubiquitination.
XIAP activates RIPK2/101922525 [RIPK2] by ubiquitination.
BIRC2 activates RIPK2/101922525 [RIPK2] by ubiquitination.
CARD9 activates RIPK2/101922525 [RIPK2].
TRAF2/TRAF5/TRAF6 activates RIPK2/101922525 [RIPK2].
TNFAIP3 activates RIPK2/101922525 [RIPK2].
NLRX1 inhibits MAVS.
MAVS activates TRAF3.
ATP activates P2RX7.
CTSB activates NLRP6.
Calcium cation activates CASR/GPRC6A.
Calcium cation activates NLRP6.
MAVS activates NLRP6 by binding.
SUGT1 activates NLRP6.
Nitric oxide inhibits NLRP6.
NFKBIA activates NFKB1 by dissociation.
NFKB1 activates NLRP6.
101914004 [CASP1] activates 101924267 [IL1B] and IL18.
TBK1 activates IRF7 and NFKB1.
NFKB1 activates IFNW1/101921672 [IFNB].

Genes
NOD1 (101912704): nucleotide binding oligomerization domain containing 1 [K08727]
RIPK2 (101916675): receptor interacting serine/threonine kinase 2 [K08846; EC 2.7.11.1]
101922525: receptor-interacting serine/threonine-protein kinase 2-like [K08846; EC 2.7.11.1]
IKBKB (101922064): inhibitor of nuclear factor kappa [K07209; EC 2.7.11.10]
NFKBIA (101923842): NFKB inhibitor alpha [K04734]
NFKB1 (101920008): nuclear factor kappa [K02580]
101924267: interleukin-1 receptor antagonist protein-like [K04519]
IL18 (101910930): interleukin 18 [K05482]
IL6 (101911163): interleukin 6 [K05405]
101911124: interleukin-8 [K10030]
101918584: interleukin-8-like [K10030]
101918932: growth-regulated alpha protein-like [K10030]
101912275: C-C motif chemokine 5-like [K12499]
CAMP (101914489): cathelicidin antimicrobial peptide [K13916]
MAP3K7 (101917746): mitogen-activated protein kinase kinase kinase 7 [K04427; EC 2.7.11.25]
TAB1 (101921035): TGF-beta activated kinase 1 (MAP3K7) binding protein 1 [K04403]
TAB2 (101920039): TGF-beta activated kinase 1/MAP3K7 binding protein 2 [K04404]
TAB3 (101921953): TGF-beta activated kinase 1/MAP3K7 binding protein 3 [K12793]
MAPK1 (101914611): mitogen-activated protein kinase 1 [K04371; EC 2.7.11.24]
MAPK10 (101917138): mitogen-activated protein kinase 10 [K04440; EC 2.7.11.24]
MAPK9 (101921076): mitogen-activated protein kinase 9 [K04440; EC 2.7.11.24]
MAPK8 (101924129): mitogen-activated protein kinase 8 [K04440; EC 2.7.11.24]
MAPK12 (101920170): mitogen-activated protein kinase 12 [K04441; EC 2.7.11.24]
MAPK11 (101920353): mitogen-activated protein kinase 11 [K04441; EC 2.7.11.24]
MAPK14 (101921635): mitogen-activated protein kinase 14 [K04441; EC 2.7.11.24]
MAPK13 (101922433): mitogen-activated protein kinase 13 [K04441; EC 2.7.11.24]
JUN (101918818): Jun proto-oncogene, AP-1 transcription factor subunit [K04448]
ATG16L1 (101922513): autophagy related 16 like 1 [K17890]
ATG5 (101913290): autophagy related 5 [K08339]
ATG12 (106112344): autophagy related 12 [K08336]
GABARAPL2 (101910696): GABA type [K08341]
GABARAPL1 (101919137): GABA type [K08341]
MAP1LC3B (101910929): microtubule associated protein 1 light chain 3 beta [K10435]
MAP1LC3C (101912927): microtubule associated protein 1 light chain 3 gamma [K10435]
MAP1LC3A (101913520): dynein light chain roadblock-type 1 [K10435]
101924258: microtubule-associated proteins 1A/1B light chain 3C-like [K10435]
SUGT1 (101917619): SGT1 homolog, MIS12 kinetochore complex assembly cochaperone [K12795]
SHARPIN (101917453): SHANK associated RH domain interactor [K10630; EC 2.3.2.31]
XIAP (101916449): X-linked inhibitor of apoptosis [K04725; EC 2.3.2.27]
ERBIN (101923947): erbb2 interacting protein [K12796]
BIRC2 (101924079): baculoviral IAP repeat containing 2 [K16060]
TRAF2 (101911961): TNF receptor associated factor 2 [K03173; EC 2.3.2.27]
TRAF5 (101921400): TNF receptor associated factor 5 [K09849]
TRAF6 (101912003): TNF receptor associated factor 6 [K03175; EC 2.3.2.27]
CARD9 (101910390): caspase recruitment domain family member 9 [K12794]
TNFAIP3 (101911730): TNF alpha induced protein 3 [K11859; EC 3.4.19.12]
MAVS (101913471): mitochondrial antiviral signaling protein [K12648]
TRAF3 (101918364): TNF receptor associated factor 3 [K03174]
TBK1 (101911068): TANK binding kinase 1 [K05410; EC 2.7.11.10]
IKBKE (101911668): inhibitor of nuclear factor kappa [K07211; EC 2.7.11.10]
TANK (101924938): TRAF family member associated NFKB activator [K12650]
IRF7 (101922355): interferon regulatory factor 7 [K09447]
IFNW1 (101915699): interferon omega-1 [K05414]
101921672: interferon-like [K05415]
NLRX1 (101916788): NLR family member X1 [K12653]
ANTXRL (101913394): anthrax toxin receptor-like [K20909]
ANTXR2 (101919966): anthrax toxin receptor 2 [K20909]
ANTXR1 (101920640): anthrax toxin receptor 1 [K20909]
101914004: caspase-1-like [K01370; EC 3.4.22.36]
BCL2 (101921728): BCL2, apoptosis regulator [K02161]
BCL2L1 (101924628): BCL2 like 1 [K04570]
CTSB (101920597): cathepsin [K01363; EC 3.4.22.1]
NLRP6 (101918175): NLR family pyrin domain containing 6 [K12800]
PANX1 (101911553): pannexin 1 [K03443]
P2RX7 (101919310): purinergic receptor P2X 7 [K05220]
TRPM2 (101922187): transient receptor potential cation channel subfamily M member 2 [K04977; EC 3.6.1.13]
TRPV2 (101912286): transient receptor potential cation channel subfamily V member 2 [K04971]
CASR (101921216): calcium sensing receptor [K04612]
GPRC6A (101918187): G protein-coupled receptor class [K04622]
